development > unspecified;signalling > light;protein > degradation > ubiquitin > E3 > unspecified
Chlamydomonas reinhardtii, MapMan bin assignment (MapMan 3, JGI v5.5)

Parent bin: development > unspecified;signalling > light;protein > degradation > ubiquitin > E3

Genes assigned to this bin (1):
- CHLRE_01g053850v5 (uncharacterized protein)
